A KEGG organism pathway
Organism: Pseudomonas umsongensis (Prokaryotes > Bacteria > other Gammaproteobacteria > Pseudomonas)
Derived from the reference map by orthology, which does not show that the pathway is active here.
Only part of this genome's gene assignments is listed here.

Reaction sequence 1 (genes listed for only part of it)
Step 1: Pyruvate => (R)-2-Methylmalate. Reaction R07399.
Step 2: (R)-2-Methylmalate <=> 2-Methylmaleate. (R)-2-Methylmalate <=> 2-Methylmaleate + H2O (R03896, EC 4.2.1.35). Catalysed by 3-isopropylmalate/(R)-2-methylmalate dehydratase large subunit: leuC (HGP31_21615); 3-isopropylmalate/(R)-2-methylmalate dehydratase small subunit: leuD (HGP31_21610).
Step 3: 2-Methylmaleate <=> D-erythro-3-Methylmalate. 2-Methylmaleate + H2O <=> D-erythro-3-Methylmalate (R03898, EC 4.2.1.35). Catalysed by 3-isopropylmalate/(R)-2-methylmalate dehydratase large subunit: leuC; 3-isopropylmalate/(R)-2-methylmalate dehydratase small subunit: leuD.
Step 4: D-erythro-3-Methylmalate <=> 2-Oxobutanoate. 2-Oxobutanoate + CO2 + NADH + H+ <=> D-erythro-3-Methylmalate + NAD+ (R00994, EC 1.1.1.85). Catalysed by 3-isopropylmalate dehydrogenase: leuB (HGP31_21600).

Further reactions
- Pyruvate => (S)-2-Acetolactate. (S)-2-Acetolactate + CO2 <=> 2 Pyruvate (R00226, EC 2.2.1.6). Catalysed by acetolactate synthase I/II/III large subunit: HGP31_07740, HGP31_25210, HGP31_26615; acetolactate synthase I/III small subunit: ilvN (HGP31_26610).
- Itaconate <=> Itaconyl-CoA. ATP + Itaconate + CoA <=> ADP + Orthophosphate + Itaconyl-CoA (R02404, EC 6.2.1.5). Catalysed by succinyl-CoA synthetase alpha subunit: sucD (HGP31_08620); succinyl-CoA synthetase beta subunit: sucC (HGP31_08615).

Name of this pathway: C5-Branched dibasic acid metabolism - Pseudomonas umsongensis
KEGG pathway pum00660
Class: Metabolism > Carbohydrate metabolism
